# Carbohydrate metabolism > nucleotide sugar biosynthesis > UDP-D-glucuronic acid biosynthesis > myo-inositol oxidation pathway (MIOP) > multifunctional UDP-monosaccharide pyrophosphorylase

Organism: Citrus clementina
Source: MapMan bin assignment (PLAZA 5.0)

Genes assigned to this bin (1):
- LOC18041433 (UDP-sugar pyrophosphorylase)

Identifier: 3.13.3.2.3
Parent bin: Carbohydrate metabolism > nucleotide sugar biosynthesis > UDP-D-glucuronic acid biosynthesis > myo-inositol oxidation pathway (MIOP)
